Pentose phosphate pathway in Gordonia phthalatica

Class: Carbohydrate degradation. Proteins placed by automatic annotation (unreviewed entries).

Sub-pathway: D-glyceraldehyde 3-phosphate and beta-D-fructose 6-phosphate from D-ribose 5-phosphate and D-xylulose 5-phosphate (non-oxidative stage)
Step 2 of 3: transaldolase (EC 2.2.1.2). Genes: tal (ACH46_10085, A0A0N9N390)
  D-sedoheptulose 7-phosphate + D-glyceraldehyde 3-phosphate = D-erythrose 4-phosphate + beta-D-fructose 6-phosphate [RHEA:17053]

Sub-pathway: D-ribulose 5-phosphate from D-glucose 6-phosphate (oxidative stage)
Step 1 of 3: glucose-6-phosphate dehydrogenase (NADP(+)) (EC 1.1.1.49); glucose-6-phosphate dehydrogenase [NAD(P)(+)] (EC 1.1.1.363). Genes: zwf (ACH46_10080, A0A0N9NGC9)
  D-glucose 6-phosphate + NADP(+) = 6-phospho-D-glucono-1,5-lactone + NADPH + H(+) [RHEA:15841]
Step 2 of 3: 6-phosphogluconolactonase (EC 3.1.1.31). Genes: pgl (ACH46_10070, A0A0N9NB90)
  6-phospho-D-glucono-1,5-lactone + H2O = 6-phospho-D-gluconate + H(+) [RHEA:12556]
Step 3 of 3: phosphogluconate dehydrogenase (NADP(+)-dependent, decarboxylating) (EC 1.1.1.44). Genes: ACH46_20365 (A0A0N9NK78)
  6-phospho-D-gluconate + NADP(+) = D-ribulose 5-phosphate + CO2 + NADPH [RHEA:10116]
